Organism: Methylocucumis oryzae. Proteins placed by automatic annotation (unreviewed entries).

Sub-pathway: menaquinol from 1,4-dihydroxy-2-naphthoate
Step 2 of 2: demethylmenaquinone methyltransferase (EC 2.1.1.163); 2-methoxy-6-polyprenyl-1,4-benzoquinol methylase (EC 2.1.1.201). Genes: ubiE (VZ94_18105, A0A0F3IF53)
  a 2-demethylmenaquinol + S-adenosyl-L-methionine = a menaquinol + S-adenosyl-L-homocysteine + H(+) [RHEA:42640]
  a 2-methoxy-6-(all-trans-polyprenyl)benzene-1,4-diol + S-adenosyl-L-methionine = a 5-methoxy-2-methyl-3-(all-trans-polyprenyl)benzene-1,4-diol + S-adenosyl-L-homocysteine + H(+) [RHEA:28286]

Pathway: menaquinone biosynthesis (quinol/quinone metabolism) in Methylocucumis oryzae.
